EMBL GEMs Coprothermobacter platensis DSM 11748: genome-scale metabolic model of Coprothermobacter platensis DSM 11748
Built automatically with CarveMe from the RefSeq genome (Machado et al. 2018, PMID 30192979).

The model has 1135 reactions, 876 metabolites and 356 genes. Metabolites by compartment: cytosol 625, periplasm 126, extracellular space 125.
The model file names no subsystems; reactions are grouped by the subsystem or pathway that their identifiers have in BiGG, VMH, KEGG or MetaCyc, so a group may be only a fragment of its pathway.

Subsystems (reactions, genes):
- Exchange and demand reactions: 123, 0
- Glycerophospholipid metabolism: 104, 10
- Nucleotide Salvage Pathway: 96, 36
- Cell Envelope Biosynthesis: 95, 28
- Transport, Inner Membrane: 80, 18
- Alternate Carbon Metabolism: 72, 39
- Cofactor and Prosthetic Group Biosynthesis: 59, 33
- Transport: 58, 29
- Transport, Outer Membrane Porin: 50, 1
- Transport, extracellular: 29, 7
- Membrane Lipid Metabolism: 29, 6
- Purine and Pyrimidine Biosynthesis: 21, 17
- Arginine and proline metabolism: 18, 9
- Murein Recycling: 17, 5
- Glycolysis / Gluconeogenesis: 17, 21
- Folate Metabolism: 15, 9
- Reactions with no subsystem: 14, 14
- Inorganic Ion Transport and Metabolism: 11, 2
- Tyrosine, Tryptophan, and Phenylalanine Metabolism: 11, 6
- Methionine Metabolism: 10, 8
- Cysteine Metabolism: 9, 11
- Tyrosine metabolism: 8, 1
- Glycine and Serine Metabolism: 8, 7
- Threonine and Lysine Metabolism: 8, 7
- Aromatic Compound degradation: 8, 0
- Pentose phosphate pathway: 8, 8
- Pyruvate metabolism: 6, 6
- Murein Biosynthesis: 6, 3
- Alanine and Aspartate Metabolism: 6, 5
- NAD Metabolism: 6, 3
- Nucleotides and nucleic acids: 5, 4
- Nitrogen metabolism: 5, 3
- Methylglyoxal Metabolism: 5, 3
- Citric Acid Cycle: 5, 8
- Pyrimidine metabolism: 5, 5
- Energy Metabolism: 5, 6
- Histidine metabolism: 5, 4
- Anaplerotic Reactions: 5, 5
- Transport, Outer Membrane: 4, 1
- Polyprenyl Metabolism: 4, 1
- Fatty Acid Metabolism: 4, 0
- Central Metabolism: 4, 9
- 4 hydroxyphenylacetate catabolism: 3, 1
- Nucleotide Metabolism: 3, 3
- Butanoate metabolism: 3, 3
- Amino acids and related molecules: 3, 3
- Galactose metabolism: 3, 1
- Glutamate metabolism: 3, 3
- Purine metabolism: 2, 1
- Carbohydrates and related molecules: 2, 1
- Oxidative Phosphorylation: 2, 4
- Secondary transporters: 2, 0
- Putative Transporters: 2, 1
- Vitamins and Cofactor Biosynthesis: 2, 2
- Sulfur metabolism: 2, 0
- Biomass and maintenance functions: 2, 3
- Amino Acid Metabolism: 2, 1
- TCA cycle: 2, 3
- Gluconeogenesis: 2, 0
- Glycine, serine, alanine, and threonine metabolism: 2, 2
- Urea cycle and metabolism of amino groups: 1, 0
- Aminosugars metabolism: 1, 1
- Riboflavin metabolism: 1, 1
- Vitamins & Cofactor Biosynthesis: 1, 1
- Pyruvate Met: 1, 1
- Nucleotides: 1, 1
- IMP Biosynthesis: 1, 1
- Glycerolipid metabolism: 1, 1
- 1 2 Propanediol Catabolism: 1, 0
- Coenzymes and prosthetic groups: 1, 0
- Lysine biosynthesis: 1, 0
- Folate biosynthesis: 1, 0
- Fructose and mannose metabolism: 1, 1
- Phosphate and sulfur: 1, 0
- Membrane bioenergetics: 1, 1
- Glycine, serine and threonine metabolism: 1, 0
- One carbon pool by folate: 1, 2
- Glyoxylate Metabolism: 1, 1
- Nitrite metabolism: 1, 1
- Channel-type facilitator: 1, 1
- Inositol phosphate metabolism: 1, 0
- Nicotinate and nicotinamide metabolism: 1, 1
- Nitrate Reduction Pathway: 1, 0
- Propanoate metabolism: 1, 2
- Vitamin B6 metabolism: 1, 0
- Pentose and glucuronate interconversions: 1, 0
- Alanine, aspartate and glutamate metabolism: 1, 1
- Glyoxylate and dicarboxylate metabolism: 1, 1
- Oxidoreduction of electron transfer metabolites: 1, 0
- FUM transport: 1, 0
- Lipopolysaccharide biosynthesis: 1, 1
- Cofactor and Prosthetic Group Metabolism: 1, 2
- ATP-driven transport: 1, 5
- Tryptophan metabolism: 1, 2
- Aminosugar metabolism: 1, 2

Biomass reaction Biomass reaction: 0.000215957 10-Formyltetrahydrofolate + 0.497466 L-Alanine + 0.000215957 S-Adenosyl-L-methionine + 0.286451 L-Arginine + 0.233442 L-Asparagine + 0.233442 L-Aspartate + 52.4155 ATP + 0.00504062 Calcium + 0.00504062 Chloride + 0.000557809 Coenzyme A + 9.68419e-05 Co2+ + 0.129292 CTP + 0.000686609 Cu2+ + 0.0886878 L-Cysteine + 0.0253397 DATP + 0.0261638 DCTP + 0.0261638 DGTP + 0.0253397 DTTP + 0.000215957 Flavin adenine dinucleotide oxidized + 0.00650293 Fe2+ + 0.00756142 Fe3+ + 0.254849 L-Glutamine + 0.254849 L-Glutamate + 0.59329 Glycine + 0.208303 GTP + 47.0666 H2O + 0.0917461 L-Histidine + 0.281354 L-Isoleucine + 0.189029 Potassium + 0.436303 L-Leucine + 0.332324 L-Lysine + 0.148832 L-Methionine + 0.00840103 Magnesium + 0.000215957 5,10-Methylenetetrahydrofolate + 0.000669178 Mn2+ + 9.68419e-05 Menaquinol 8 + 0.00177318 Nicotinamide adenine dinucleotide + 0.000432883 Nicotinamide adenine dinucleotide phosphate + 0.179414 L-Phenylalanine + 0.214074 L-Proline + 0.000215957 Pyridoxal 5'-phosphate + 0.000215957 Riboflavin + 0.208977 L-Serine + 0.004201 Sulfate + 0.000215957 5,6,7,8-Tetrahydrofolate + 0.000215957 Thiamine diphosphate + 0.245675 L-Threonine + 0.0550478 L-Tryptophan + 0.133541 L-Tyrosine + 0.0968419 Undecaprenyl-diphospho-N-acetylmuramoyl-(N-acetylglucosamine)-L-ala-D-glu-meso-2,6-diaminopimeloyl-D-ala-D-ala + 0.139553 UTP + 0.409798 L-Valine + 0.000330231 Zinc => 52.2462 ADP + 52.2462 H+ + 52.242 Phosphate + 0.749462 Diphosphate